D-gluconate degradation in Cryoendolithus antarcticus

Class: Carbohydrate acid metabolism. Proteins placed by automatic annotation (unreviewed entries).

Member: gluconokinase (EC 2.7.1.12). Genes: B0A48_08133 (A0A1V8T119), B0A48_02839 (A0A1V8TLV1)
  D-gluconate + ATP = 6-phospho-D-gluconate + ADP + H(+) [RHEA:19433]
